EMBL GEMs Acidiferrobacter thiooxydans ZJ: PHAs Metabolism
Organism: Acidiferrobacter thiooxydans ZJ
10 reactions and 1 gene.
The model file names no subsystems; reactions are grouped by the subsystem or pathway that their identifiers have in BiGG, VMH, KEGG or MetaCyc, so a group may be only a fragment of its pathway.

- (R)-3-Hydroxydecanoyl-[acyl-carrier protein] + CoA ⇌ Acyl carrier protein + (R)-Hydroxydecanoyl-CoA in the cytosol. 3 Hydroxyacyl ACPCoA Transacylase, no gene assigned.
- (R)-3-Hydroxydodecanoyl-[acyl-carrier protein] + CoA ⇌ Acyl carrier protein + (R)-3-Hydroxydodecanoyl-CoA in the cytosol. 3 Hydroxyacyl ACPCoA Transacylase, no gene assigned.
- (R)-3-Hydroxytetradecanoyl-[acyl-carrier protein] + CoA ⇌ Acyl carrier protein + (R)-3-hydroxytetradecanoyl-coa in the cytosol. 3 Hydroxyacyl ACPCoA Transacylase, no gene assigned.
- (R)-3-Hydroxyhexanoyl-[acyl-carrier protein] + CoA ⇌ Acyl carrier protein + (R)-Hydroxyhexanoyl-CoA in the cytosol. 3 Hydroxyacyl ACPCoA Transacylase, no gene assigned.
- (R)-3-Hydroxyoctanoyl-[acyl-carrier protein] + CoA ⇌ Acyl carrier protein + (R)-Hydroxyoctanoyl-CoA in the cytosol. 3 Hydroxyacyl ACPCoA Transacylase, no gene assigned.
- 3-Oxooctanoyl-CoA + H+ + NADPH ⇌ NADP+ + (R)-Hydroxyoctanoyl-CoA in the cytosol. 3R  3 Hydroxyacyl CoANADP oxidoreductase (EC 1.1.1.36), encoded by WP_065971963.1.
- 3-Oxohexanoyl-CoA + H+ + NADPH ⇌ NADP+ + (R)-Hydroxyhexanoyl-CoA in the cytosol. 3R  3 Hydroxyacyl CoANADP oxidoreductase (EC 1.1.1.36), encoded by WP_065971963.1.
- 3-Oxotetradecanoyl-CoA + H+ + NADPH ⇌ NADP+ + (R)-3-hydroxytetradecanoyl-coa in the cytosol. 3R  3 Hydroxyacyl CoANADP oxidoreductase (EC 1.1.1.36), encoded by WP_065971963.1.
- 3-Oxododecanoyl-CoA + H+ + NADPH ⇌ NADP+ + (R)-3-Hydroxydodecanoyl-CoA in the cytosol. R  Hydroxyacyl CoANADP oxidoreductase, encoded by WP_065971963.1.
- 3-Oxodecanoyl-CoA + H+ + NADPH ⇌ NADP+ + (R)-Hydroxydecanoyl-CoA in the cytosol. 3R  3 Hydroxyacyl CoANADP oxidoreductase (EC 1.1.1.36), encoded by WP_065971963.1.